# Amino sugar and nucleotide sugar metabolism - Oleispira antarctica
KEGG pathway oai00520
Organism: Oleispira antarctica (Prokaryotes > Bacteria > other Gammaproteobacteria > Oleispira)
The steps and any description are KEGG's general ones. This genome's genes are matched to them by orthology.
Class: Metabolism > Glycan biosynthesis and metabolism

UDP-MurNAc biosynthesis, Fru-6P => UDP-MurNAc (module M00995, complete in this genome):
(1) D-Fructose 6-phosphate => D-Glucosamine 6-phosphate. L-Glutamine + D-Fructose 6-phosphate <=> L-Glutamate + D-Glucosamine 6-phosphate (R00768, EC 2.6.1.16). Catalysed by glutamine---fructose-6-phosphate transaminase (isomerizing): glmS (OLEAN_C38940).
(2) D-Glucosamine 6-phosphate <=> alpha-D-Glucosamine 1-phosphate. alpha-D-Glucosamine 1-phosphate <=> D-Glucosamine 6-phosphate (R02060, EC 5.4.2.10). Catalysed by phosphoglucosamine mutase: glmM (OLEAN_C32860).
(3) alpha-D-Glucosamine 1-phosphate => N-Acetyl-alpha-D-glucosamine 1-phosphate. Acetyl-CoA + alpha-D-Glucosamine 1-phosphate <=> CoA + N-Acetyl-alpha-D-glucosamine 1-phosphate (R05332, EC 2.3.1.157). Catalysed by bifunctional UDP-N-acetylglucosamine pyrophosphorylase / glucosamine-1-phosphate N-acetyltransferase: glmU (OLEAN_C38950).
(4) N-Acetyl-alpha-D-glucosamine 1-phosphate => UDP-N-acetyl-alpha-D-glucosamine. UTP + N-Acetyl-alpha-D-glucosamine 1-phosphate <=> Diphosphate + UDP-N-acetyl-alpha-D-glucosamine (R00416, EC 2.7.7.23). Catalysed by bifunctional UDP-N-acetylglucosamine pyrophosphorylase / glucosamine-1-phosphate N-acetyltransferase: glmU.
(5) UDP-N-acetyl-alpha-D-glucosamine => UDP-N-acetyl-3-(1-carboxyvinyl)-D-glucosamine. Phosphoenolpyruvate + UDP-N-acetyl-alpha-D-glucosamine <=> UDP-N-acetyl-3-(1-carboxyvinyl)-D-glucosamine + Orthophosphate (R00660, EC 2.5.1.7). Catalysed by UDP-N-acetylglucosamine 1-carboxyvinyltransferase: murA (OLEAN_C04540).
(6) UDP-N-acetyl-3-(1-carboxyvinyl)-D-glucosamine => UDP-N-acetylmuramate. UDP-N-acetylmuramate + NAD+ <=> UDP-N-acetyl-3-(1-carboxyvinyl)-D-glucosamine + NADH + H+ (R03191, EC 1.3.1.98). Catalysed by UDP-N-acetylmuramate dehydrogenase: murB (OLEAN_C20620). Alternatively: UDP-N-acetylmuramate + NADP+ <=> UDP-N-acetyl-3-(1-carboxyvinyl)-D-glucosamine + NADPH + H+ (R03192, EC 1.3.1.98). Catalysed by UDP-N-acetylmuramate dehydrogenase: murB.

UDP-MurNAc biosynthesis, anhMurNAc => UDP-MurNAc (module M00996, complete in this genome):
(1) 1,6-Anhydro-N-acetyl-beta-muramate => N-Acetylmuramic acid 6-phosphate. ATP + 1,6-Anhydro-N-acetyl-beta-muramate + H2O <=> ADP + N-Acetylmuramic acid 6-phosphate (R12755, EC 2.7.1.170). Catalysed by anhydro-N-acetylmuramic acid kinase: anmK (OLEAN_C02230).
(2) N-Acetylmuramic acid 6-phosphate => N-Acetylmuramate. N-Acetylmuramic acid 6-phosphate + H2O <=> N-Acetylmuramate + Orthophosphate (R11785, EC 3.1.3.105). Catalysed by N-acetyl-D-muramate 6-phosphate phosphatase: OLEAN_C13860.
(3) N-Acetylmuramate => N-Acetylmuramic acid alpha-1-phosphate. N-Acetylmuramate + ATP <=> N-Acetylmuramic acid alpha-1-phosphate + ADP (R11024, EC 2.7.1.221). Catalysed by N-acetylmuramate 1-kinase: OLEAN_C09080.
(4) N-Acetylmuramic acid alpha-1-phosphate => UDP-N-acetylmuramate. N-Acetylmuramic acid alpha-1-phosphate + UTP <=> UDP-N-acetylmuramate + Diphosphate (R11025, EC 2.7.7.99). Catalysed by N-acetyl-alpha-D-muramate 1-phosphate uridylyltransferase: OLEAN_C09090.

UDP-Glc biosynthesis, Glc => UDP-Glc (module M00549, partly present):
(1) alpha-D-Glucose => alpha-D-Glucose 6-phosphate. Reaction R01786 or R02189. No gene is listed for this step.
(2) alpha-D-Glucose 6-phosphate <=> D-Glucose 1-phosphate. D-Glucose 1-phosphate <=> alpha-D-Glucose 6-phosphate (R00959, EC 5.4.2.2). Catalysed by phosphomannomutase / phosphoglucomutase: manB (OLEAN_C38520).
(3) D-Glucose 1-phosphate <=> UDP-glucose. UTP + D-Glucose 1-phosphate <=> Diphosphate + UDP-glucose (R00289, EC 2.7.7.9). Catalysed by UTP--glucose-1-phosphate uridylyltransferase: galU (OLEAN_C19630), galU (OLEAN_C25170).

GDP-Man biosynthesis, Man => GDP-Man (module M01015, partly present):
(1) D-Mannose => D-Mannose 6-phosphate. Reaction R01326. No gene is listed for this step.
(2) D-Mannose 6-phosphate <=> D-Mannose 1-phosphate (R01818, EC 5.4.2.8). Catalysed by phosphomannomutase: manB (OLEAN_C25180); phosphomannomutase / phosphoglucomutase: manB.
(3) D-Mannose 1-phosphate <=> GDP-mannose. GTP + D-Mannose 1-phosphate <=> Diphosphate + GDP-mannose (R00885, EC 2.7.7.13). Catalysed by mannose-1-phosphate guanylyltransferase: manC (OLEAN_C19450).

Further reactions:
UDP-glucose => UDP-glucuronate. UDP-glucose + H2O + 2 NAD+ <=> UDP-glucuronate + 2 NADH + 2 H+ (R00286, EC 1.1.1.22). Catalysed by UDPglucose 6-dehydrogenase: OLEAN_C14000, ugd (OLEAN_C18990).
UDP-glucose <=> UDP-alpha-D-galactose (R00291, EC 5.1.3.2). Catalysed by UDP-glucose 4-epimerase: galE (OLEAN_C19620), OLEAN_C14060.
Chitin => N-Acetyl-D-glucosamine. Chitin + H2O <=> N-Acetyl-D-glucosamine + Chitin (R01206, EC 3.2.1.14). Catalysed by chitinase: OLEAN_C33700.
N-Acetyl-D-glucosamine => N-Acetyl-alpha-D-glucosamine 1-phosphate. N-Acetyl-D-glucosamine + ATP <=> N-Acetyl-alpha-D-glucosamine 1-phosphate + ADP (R08968, EC 2.7.1.162, 2.7.1.-). Catalysed by N-acetylmuramate 1-kinase: OLEAN_C09080.
Chitin => Chitobiose. Chitin + H2O <=> Chitobiose + Chitin (R02334, EC 3.2.1.14). Catalysed by chitinase: OLEAN_C33700.
Chitobiose => N-Acetyl-D-glucosamine. Chitobiose + H2O <=> 2 N-Acetyl-D-glucosamine (R00022, EC 3.2.1.52). Catalysed by beta-N-acetylhexosaminidase: nagZ (OLEAN_C16990).
alpha-D-Glucose 6-phosphate <=> beta-D-Fructose 6-phosphate (R02740, EC 5.3.1.9). Catalysed by glucose-6-phosphate isomerase: pgi (OLEAN_C35300).
alpha-D-Glucose 6-phosphate <=> D-Fructose 6-phosphate (R13199, EC 5.3.1.9). Catalysed by glucose-6-phosphate isomerase: pgi.

Other genes on the map:
OLEAN_C24700: UDP-glucose/GDP-mannose dehydrogenase [K02474; EC 1.1.1.136, 1.1.1.-]
OLEAN_C14010: Polysaccharide biosynthesis protein [K15894; EC 4.2.1.115]
neuA (OLEAN_C14040): NeuA protein/acylneuraminate cytidylyltransferase [K15899; EC 2.7.7.81]
OLEAN_C36970: NAD(P)H-flavin reductase [K00523; EC 1.17.1.1]

Modules complete in this genome:
UDP-GlcNAc biosynthesis, prokaryotes, Fru-6P => UDP-GlcNAc (M00909)
UDP-MurNAc biosynthesis, Fru-6P => UDP-MurNAc (M00995)
UDP-MurNAc biosynthesis, anhMurNAc => UDP-MurNAc (M00996)
